One subsystem of EMBL GEMs Roseivivax halodurans JCM 10272, a genome-scale metabolic model of Roseivivax halodurans JCM 10272: 5 reactions and 9 genes.
The model file names no subsystems; reactions are grouped by the subsystem or pathway that their identifiers have in BiGG, VMH, KEGG or MetaCyc, so a group may be only a fragment of its pathway.

- FAD + Glycerol 3-phosphate => Dihydroxyacetone phosphate + FADH2 in the cytosol. Glycerol-3-phosphate dehydrogenase (FAD) (EC 1.1.99.5), encoded by WP_037261526.1 or WP_037266816.1.
- H+ + NADPH + Succinic semialdehyde <=> Gamma-hydroxybutyrate + NADP+ in the cytosol. Gamma-hydroxybutyrate dehydrogenase (NADPH) (EC 1.1.1.-, 1.1.1.), encoded by WP_037264025.1.
- Myo-Inositol + NAD+ => H+ + NADH + 2-Inosose in the cytosol. Inositol 2-dehydrogenase (EC 1.1.1.18), encoded by WP_037260256.1 or WP_037263979.1 or WP_037263991.1.
- Acetoacetate + Succinyl-CoA => Acetoacetyl-CoA + Succinate in the cytosol. 3-oxoacid CoA-transferase (Succinyl-CoA: acetoacetate) (EC 2.8.3.5), encoded by WP_037258585.1 or WP_037258586.1 or (WP_037258585.1 and WP_037258586.1).
- ATP + Phosphate + Pyruvate => AMP + H+ + Phosphoenolpyruvate + Diphosphate in the cytosol. Pyruvate,phosphate dikinase. (EC 2.7.9.1), encoded by WP_037258169.1.

Subsystem: Central Metabolism